A KEGG organism pathway
Organism: Bradyrhizobium oligotrophicum (Prokaryotes > Bacteria > Alphaproteobacteria > Bradyrhizobium)
The steps and any description are KEGG's general ones. This genome's genes are matched to them by orthology.

[Reaction sequence 1]
1) L-Serine <=> O-Acetyl-L-serine. L-Serine + Acetyl-CoA <=> O-Acetyl-L-serine + CoA (R00586, EC 2.3.1.30). Catalysed by serine O-acetyltransferase: S58_23140, S58_46770, S58_54370.
2) O-Acetyl-L-serine + Hydrogen sulfide => L-Cysteine. O-Acetyl-L-serine + Hydrogen sulfide <=> L-Cysteine + Acetate (R00897, EC 2.5.1.47). Catalysed by cysteine synthase: S58_39500, S58_40120.

[Reaction sequence 2 (genes listed for only part of it)]
1) L-Methionine => S-Adenosyl-L-methionine. Orthophosphate + Diphosphate + S-Adenosyl-L-methionine <=> ATP + L-Methionine + H2O (R00177, EC 2.5.1.6). Catalysed by S-adenosylmethionine synthetase: S58_24540.
2) S-Adenosyl-L-methionine => S-Adenosylmethioninamine. S-Adenosyl-L-methionine + H+ <=> S-Adenosylmethioninamine + CO2 (R00178, EC 4.1.1.50). Catalysed by S-adenosylmethionine decarboxylase: S58_72490.
3) S-Adenosylmethioninamine => 5'-Methylthioadenosine. S-Adenosylmethioninamine + Putrescine <=> 5'-Methylthioadenosine + Spermidine (R01920, EC 2.5.1.16). Catalysed by spermidine synthase: S58_69800, S58_64960.
4) 5'-Methylthioadenosine => 5-Methylthio-D-ribose. 5'-Methylthioadenosine + H2O <=> Adenine + 5-Methylthio-D-ribose (R01401, EC 3.2.2.9). Catalysed by adenosylhomocysteine nucleosidase: S58_49890.
5) 5-Methylthio-D-ribose => S-Methyl-5-thio-D-ribose 1-phosphate. ATP + 5-Methylthio-D-ribose <=> ADP + S-Methyl-5-thio-D-ribose 1-phosphate (R04143, EC 2.7.1.100). Catalysed by 5-methylthioribose kinase: S58_34280.
Alternative to steps 4-5: 5'-Methylthioadenosine => S-Methyl-5-thio-D-ribose 1-phosphate. 5'-Methylthioadenosine + Orthophosphate <=> Adenine + S-Methyl-5-thio-D-ribose 1-phosphate (R01402, EC 2.4.2.28). Catalysed by 5'-methylthioadenosine phosphorylase: S58_05720; purine-nucleoside/S-methyl-5'-thioadenosine phosphorylase / adenosine deaminase: S58_61890.
6) S-Methyl-5-thio-D-ribose 1-phosphate <=> S-Methyl-5-thio-D-ribulose 1-phosphate (R04420, EC 5.3.1.23). Catalysed by methylthioribose-1-phosphate isomerase: S58_05730.
7) S-Methyl-5-thio-D-ribulose 1-phosphate => 2,3-Diketo-5-methylthiopentyl-1-phosphate. Reaction R07392. No gene is listed for this step.
8) 2,3-Diketo-5-methylthiopentyl-1-phosphate => 2-Hydroxy-3-keto-5-methylthiopentenyl-1-phosphate. Reaction R07393. No gene is listed for this step.
9) 2-Hydroxy-3-keto-5-methylthiopentenyl-1-phosphate => 1,2-Dihydroxy-5-(methylthio)pent-1-en-3-one. Reaction R07394. No gene is listed for this step.
10) 1,2-Dihydroxy-5-(methylthio)pent-1-en-3-one => 4-Methylthio-2-oxobutanoic acid. Reaction R07364. No gene is listed for this step.
11) 4-Methylthio-2-oxobutanoic acid => L-Methionine. 4-Methylthio-2-oxobutanoic acid + L-Glutamate <=> L-Methionine + 2-Oxoglutarate (R07396, EC 2.6.1.57). Catalysed by aromatic-amino-acid transaminase: S58_36510.

[Reaction sequence 3 (genes listed for only part of it)]
1) L-Aspartate => 4-Phospho-L-aspartate. ATP + L-Aspartate <=> ADP + 4-Phospho-L-aspartate (R00480, EC 2.7.2.4). Catalysed by aspartate kinase: S58_70700.
2) 4-Phospho-L-aspartate => L-Aspartate 4-semialdehyde. L-Aspartate 4-semialdehyde + Orthophosphate + NADP+ <=> 4-Phospho-L-aspartate + NADPH + H+ (R02291, EC 1.2.1.11). Catalysed by aspartate-semialdehyde dehydrogenase: S58_03670, S58_40150.
3) L-Aspartate 4-semialdehyde <=> L-Homoserine. L-Homoserine + NAD+ <=> L-Aspartate 4-semialdehyde + NADH + H+ (R01773, EC 1.1.1.3). Catalysed by homoserine dehydrogenase: S58_37290. Alternatively: L-Homoserine + NADP+ <=> L-Aspartate 4-semialdehyde + NADPH + H+ (R01775, EC 1.1.1.3). Catalysed by homoserine dehydrogenase: S58_37290.
4) L-Homoserine <=> O-Succinyl-L-homoserine. Succinyl-CoA + L-Homoserine <=> CoA + O-Succinyl-L-homoserine (R01777, EC 2.3.1.46). Catalysed by homoserine O-acetyltransferase/O-succinyltransferase: S58_11630, S58_18890, S58_61710, S58_69740; homoserine O-succinyltransferase/O-acetyltransferase: S58_05640.
5) O-Succinyl-L-homoserine => L-Cystathionine. Reaction R03260. No gene is listed for this step.
6) From the product of step 3: L-Homoserine => O-Phospho-L-homoserine. Reaction R01771. No gene is listed for this step.
7) O-Phospho-L-homoserine => L-Cystathionine. Reaction R13363. No gene is listed for this step.
8) L-Cystathionine => L-Homocysteine. L-Cystathionine + H2O <=> L-Homocysteine + Ammonia + Pyruvate (R01286, EC 4.4.1.13). Catalysed by cysteine-S-conjugate beta-lyase: S58_36860, S58_39550.
9) L-Homocysteine => L-Methionine. 5-Methyltetrahydrofolate + L-Homocysteine <=> Tetrahydrofolate + L-Methionine (R00946, EC 2.1.1.13). Catalysed by 5-methyltetrahydrofolate--homocysteine methyltransferase: S58_66350. Alternatively: 5-Methyltetrahydropteroyltri-L-glutamate + L-Homocysteine <=> Tetrahydropteroyltri-L-glutamate + L-Methionine (R04405, EC 2.1.1.14). Catalysed by 5-methyltetrahydropteroyltriglutamate--homocysteine methyltransferase: S58_47040, S58_56860.

[Further reactions]
S-Adenosyl-L-homocysteine => S-Ribosyl-L-homocysteine. S-Adenosyl-L-homocysteine + H2O <=> S-Ribosyl-L-homocysteine + Adenine (R00194, EC 3.2.2.9). Catalysed by adenosylhomocysteine nucleosidase: S58_49890.
S-Adenosyl-L-homocysteine => L-Homocysteine. S-Adenosyl-L-homocysteine + H2O <=> Adenosine + L-Homocysteine (R00192, EC 3.13.2.1). Catalysed by adenosylhomocysteinase: S58_24550.
L-Methionine => Methanethiol. L-Methionine + H2O <=> Methanethiol + Ammonia + 2-Oxobutanoate (R00654, EC 4.4.1.11). Catalysed by methionine-gamma-lyase: S58_63120.
Methanethiol => L-Methionine. O-Acetyl-L-homoserine + Methanethiol <=> L-Methionine + Acetate (R00651, EC 2.5.1.49). Catalysed by O-acetylhomoserine (thiol)-lyase: S58_05650, S58_28140, S58_33690.
L-Homoserine => O-Acetyl-L-homoserine. Acetyl-CoA + L-Homoserine <=> CoA + O-Acetyl-L-homoserine (R01776, EC 2.3.1.31). Catalysed by homoserine O-acetyltransferase/O-succinyltransferase: S58_11630, S58_18890, S58_61710, S58_69740; homoserine O-succinyltransferase/O-acetyltransferase: S58_05640.
O-Acetyl-L-homoserine => L-Homocysteine. O-Acetyl-L-homoserine + Hydrogen sulfide <=> L-Homocysteine + Acetate (R01287, EC 2.5.1.49). Catalysed by O-acetylhomoserine (thiol)-lyase: S58_05650, S58_28140, S58_33690.
O-Acetyl-L-homoserine => L-Homocysteine. O-Acetyl-L-homoserine + Thiosulfate + Thioredoxin + H+ <=> L-Homocysteine + Sulfite + Thioredoxin disulfide + Acetate (R02026). Catalysed by O-acetylhomoserine (thiol)-lyase: S58_05650, S58_28140, S58_33690.
2-Oxobutanoate <=> (S)-2-Aminobutanoate. (S)-2-Aminobutanoate + 2-Oxoglutarate <=> 2-Oxobutanoate + L-Glutamate (R10991, EC 2.6.1.42). Catalysed by branched-chain amino acid aminotransferase: S58_05670, S58_62120.
(S)-2-Aminobutanoate => gamma-L-Glutamyl-L-2-aminobutyrate. ATP + L-Glutamate + (S)-2-Aminobutanoate <=> ADP + Orthophosphate + gamma-L-Glutamyl-L-2-aminobutyrate (R10993, EC 6.3.2.2). Catalysed by glutamate---cysteine ligase: S58_07340.
gamma-L-Glutamyl-L-2-aminobutyrate => Ophthalmate. ATP + gamma-L-Glutamyl-L-2-aminobutyrate + Glycine <=> ADP + Orthophosphate + Ophthalmate (R10994, EC 6.3.2.3). Catalysed by glutathione synthase: S58_01920.
O-Succinyl-L-homoserine => L-Homocysteine. O-Succinyl-L-homoserine + Hydrogen sulfide <=> L-Homocysteine + Succinate (R01288, EC 2.5.1.-). Catalysed by O-succinylhomoserine sulfhydrylase: S58_06890.
L-Cysteine <=> Pyruvate. L-Cysteine + H2O <=> Hydrogen sulfide + Pyruvate + Ammonia (R00782, EC 4.4.1.13). Catalysed by cysteine-S-conjugate beta-lyase: S58_36860, S58_39550.
3-Sulfino-L-alanine => 3-Sulfinylpyruvate. 3-Sulfino-L-alanine + 2-Oxoglutarate <=> 3-Sulfinylpyruvate + L-Glutamate (R02619, EC 2.6.1.1). Catalysed by aspartate aminotransferase: S58_61440.
Mercaptopyruvate => Pyruvate. Mercaptopyruvate + Thioredoxin <=> Hydrogen sulfide + Pyruvate + Thioredoxin disulfide (R03105, EC 2.8.1.2). Catalysed by thiosulfate/3-mercaptopyruvate sulfurtransferase: S58_18690, S58_22770, S58_48490.
L-Cysteine <=> Mercaptopyruvate. L-Cysteine + 2-Oxoglutarate <=> Mercaptopyruvate + Glutamate (R00896, EC 2.6.1.1). Catalysed by aspartate aminotransferase: S58_61440.
L-Cysteate <=> 3-Sulfopyruvate. L-Cysteate + 2-Oxoglutarate <=> 3-Sulfopyruvate + L-Glutamate (R02433, EC 2.6.1.1). Catalysed by aspartate aminotransferase: S58_61440.
L-Cystine => Thiocysteine. L-Cystine + H2O <=> Pyruvate + Ammonia + Thiocysteine (R02408, EC 4.4.1.13). Catalysed by cysteine-S-conjugate beta-lyase: S58_36860, S58_39550.
O-Phospho-L-serine <=> 3-Phosphonooxypyruvate. O-Phospho-L-serine + 2-Oxoglutarate <=> 3-Phosphonooxypyruvate + L-Glutamate (R04173, EC 2.6.1.52). Catalysed by phosphoserine aminotransferase: S58_61270.
3-Phosphonooxypyruvate <=> 3-Phospho-D-glycerate. 3-Phospho-D-glycerate + NAD+ <=> 3-Phosphonooxypyruvate + NADH + H+ (R01513, EC 1.1.1.95). Catalysed by D-3-phosphoglycerate dehydrogenase / 2-oxoglutarate reductase: S58_27680, S58_28800, S58_38560, S58_39110, S58_50770, S58_57870, S58_61260.
O-Phospho-L-serine => L-Cysteine. O-Phospho-L-serine + Hydrogen sulfide <=> L-Cysteine + Orthophosphate (R07274, EC 2.5.1.47). Catalysed by cysteine synthase: S58_39500, S58_40120.
1-Aminocyclopropane-1-carboxylate => 2-Oxobutanoate. 1-Aminocyclopropane-1-carboxylate + H2O <=> 2-Oxobutanoate + Ammonia (R00997, EC 3.5.99.7). Catalysed by 1-aminocyclopropane-1-carboxylate deaminase: S58_38490.
(2R)-3-Sulfolactate <=> 3-Sulfopyruvate. (2R)-3-Sulfolactate + NAD+ <=> 3-Sulfopyruvate + NADH + H+ (R07136, EC 1.1.1.37). Catalysed by malate dehydrogenase: S58_04110.

[Compounds on the reference map, across all species]
S-Adenosyl-L-methionine; S-Adenosyl-L-homocysteine; Pyruvate; L-Alanine; L-Aspartate; Glutathione; Sulfate; L-Serine; L-Methionine; Sulfite; L-Cysteine; 2-Oxobutanoate; L-Homocysteine; 5'-Methylthioadenosine; 3-Phospho-D-glycerate; L-Homoserine; Hydrogen sulfide; Methanethiol; L-Aspartate 4-semialdehyde; L-Cystine; L-Cysteate; 3-Sulfino-L-alanine; D-Cysteine; Mercaptopyruvate; O-Acetyl-L-serine; O-Phospho-L-serine; O-Acetyl-L-homoserine; O-Succinyl-L-homoserine; S-Adenosylmethioninamine; 4-Methylthio-2-oxobutanoic acid; 1-Aminocyclopropane-1-carboxylate; L-Homocystine; Thiocysteine; Dehydroalanine; L-Cystathionine; (S)-2-Aminobutanoate; L-Methionine S-oxide; 4-Phospho-L-aspartate; 5-Methylthio-D-ribose; N-Formylmethionine; 3-Phosphonooxypyruvate; S-Inosyl-L-homocysteine; S-Ribosyl-L-homocysteine; S-Methyl-5-thio-D-ribose 1-phosphate; S-Methyl-5-thio-D-ribulose 1-phosphate; Nicotianamine; Aminoacyl-L-methionine; S-Glutathionyl-L-cysteine; 3-Sulfinylpyruvate; 3-Sulfopyruvate; 3-Mercaptolactate; S-Sulfo-L-cysteine; Ethylene; 3-(Methylthio)propanoate; Sulfur dioxide; 1-Deoxy-D-xylulose 5-phosphate; HSO3-; (S)-3-Sulfolactate; (2R)-3-Sulfolactate; 1,2-Dihydroxy-5-(methylthio)pent-1-en-3-one; 2,3-Diketo-5-methylthiopentyl-1-phosphate; 2-Hydroxy-3-keto-5-methylthiopentenyl-1-phosphate; N-Acyl-L-homoserine lactone; 5'-S-Methyl-5'-thioinosine; gamma-L-Glutamyl-L-2-aminobutyrate; Ophthalmate; S-Methyl-1-thio-D-xylulose 5-phosphate

Name of this pathway: Cysteine and methionine metabolism - Bradyrhizobium oligotrophicum
KEGG pathway aol00270
Class: Metabolism > Amino acid metabolism

Cysteine and methionine are sulfur-containing amino acids. Cysteine is synthesized from serine through different pathways in different organism groups. In bacteria and plants, cysteine is converted from serine (via acetylserine) by transfer of hydrogen sulfide. In animals, methionine-derived homocysteine is used as sulfur source and its condensation product with serine (cystathionine) is converted to cysteine. Cysteine is metabolized to pyruvate in multiple routes. Methionine is an essential amino acid, which animals cannot synthesize. In bacteria and plants, methionine is synthesized from aspartate. S-Adenosylmethionine (SAM), synthesized from methionine and ATP, is a methyl group donor in many important transfer reactions including DNA methylation for regulation of gene expression. SAM may also be used to regenerate methionine in the methionine salvage pathway.

[Modules complete in this genome]
Cysteine biosynthesis, serine => cysteine (M00021)

[Related pathways]
Glycolysis / Gluconeogenesis; Alanine, aspartate and glutamate metabolism; Glycine, serine and threonine metabolism; Valine, leucine and isoleucine biosynthesis; Taurine and hypotaurine metabolism; Glutathione metabolism; Pyruvate metabolism; Propanoate metabolism; Pantothenate and CoA biosynthesis; Terpenoid backbone biosynthesis; Sulfur metabolism
